2315729.3 (emmamglass/ProbioticsAndWomensHealth): Streptomycin biosynthesis
Organism: Paenibacillus ottowii
7 reactions and 22 genes.
The model file names no subsystems; reactions are grouped by the subsystem or pathway that their identifiers have in BiGG, VMH, KEGG or MetaCyc, so a group may be only a fragment of its pathway.
The model names genes by KEGG entries, such as ntr:B0W44_08980. These are probably homologs, not this organism's own genes.

reaction | equation | compartment | EC | gene rule | PMID
rxn34232_c: Hexokinase | D-Glucose + ATP <=> D-glucose-6-phosphate + ADP + H+ | cytosol | 2.7.1.1, 2.7.1.2 | ntr:B0W44_08980 or bfn:OI25_705 or ppm:PPSC2_00900 or rgu:A4W93_04245 or ppoy:RE92_09995 or dtu:Dtur_1680 or kst:KSMBR1_0164 or aon:DEH84_11885 | -
rxn33715_c: Dttp:Alpha-D-Glucose-1-Phosphate Thymidylyltransferase | TTP + Glucose-1-phosphate <=> dTDPglucose + PPi | cytosol | 2.7.7.24 | ppoy:RE92_14565 or xyl:ET495_09035 or ppq:PPSQR21_040770 | -
rxn33182_c: Dtdp-Glucose 4,6-Dehydratase | dTDPglucose => H2O + dTDP-4-oxo-6-deoxy-D-glucose | cytosol | 4.2.1.46 | ppm:PPSC2_22665 or aii:E4K63_02220 | -
rxn02000_c: dTDP-4-dehydro-6-deoxy-D-glucose 3,5-epimerase | dTDP-4-oxo-6-deoxy-D-glucose <=> dTDP-4-oxo-L-rhamnose | cytosol | 5.1.3.13 | ppoy:RE92_14580 | -
rxn32259_c: Dtdp-4-Dehydrorhamnose Reductase | NADPH + H+ + dTDP-4-oxo-L-rhamnose <=> dTDP-rhamnose + NADP | cytosol | 1.1.1.133 | ppq:PPSQR21_040660 or ppm:PPSC2_22660 | -
rxn28001_c: Myo-Inositol-1(Or 4)-Monophosphatase | Inositol 3-phosphate + H2O => Phosphate + L-Inositol | cytosol | 3.1.3.25 | ppy:PPE_00719 or eat:EAT1b_2794 | -
rxn00879_c: myo-Inositol:NAD+ 2-oxidoreductase | NAD + L-Inositol <=> 2-Inosose + NADH + H+ | cytosol | 1.1.1.18 | arf:AR1Y2_2785 or dei:C4375_19200 or gst:HW35_12535 or agv:OJF2_43990 | -

Genes: ntr:B0W44_08980, bfn:OI25_705, ppm:PPSC2_00900, rgu:A4W93_04245, ppoy:RE92_09995, dtu:Dtur_1680, kst:KSMBR1_0164, aon:DEH84_11885, ppoy:RE92_14580, ppoy:RE92_14565, xyl:ET495_09035, ppq:PPSQR21_040770, ppq:PPSQR21_040660, ppm:PPSC2_22660, ppy:PPE_00719, eat:EAT1b_2794, arf:AR1Y2_2785, dei:C4375_19200, gst:HW35_12535, agv:OJF2_43990, ppm:PPSC2_22665, aii:E4K63_02220